Virion - Ebolavirus, Lyssavirus and Morbillivirus - Zonotrichia leucophrys gambelii (white-crowned sparrow)
KEGG pathway zle03265
Organism: Zonotrichia leucophrys gambelii (white-crowned sparrow) (Eukaryotes > Animals > Birds > Passeriformes)
The steps and any description are KEGG's general ones. This genome's genes are matched to them by orthology.
Only part of this genome's gene assignments is listed here.
Class: Genetic Information Processing > Information processing in viruses

## Genes
* NGFR (135458654): tumor necrosis factor receptor superfamily member 16 [K02583]
* CHRNA1 (135450109): nicotinic acetylcholine receptor alpha-1 [K04803]
* NCAM2 (135454414): neural cell adhesion molecule [K06491]
* NCAM1 (135457536): neural cell adhesion molecule [K06491]
* 135457650: signaling lymphocytic activation molecule family member 1 [K06536]
* NECTIN4 (135457737): poliovirus receptor-related 4 [K06593]
* NPC1 (135444388): Niemann-Pick C1 protein [K12385]
